Organism: Avicennia marina
Source: MapMan bin assignment (PLAZA 5.0)

Genes assigned to this bin (13):
MSTRG.11500, MSTRG.12193, MSTRG.14473, MSTRG.17361, MSTRG.18950, MSTRG.21853, MSTRG.24863, MSTRG.4029, MSTRG.5511, MSTRG.6649, MSTRG.6979, MSTRG.9694, MSTRG.9982

MapMan bin: Protein modification > phosphorylation > STE protein kinase superfamily > protein kinase (MAP3K-WNK)
Identifier: 18.4.2.4
Parent bin: Protein modification > phosphorylation > STE protein kinase superfamily
